PpGpp biosynthesis in Jeotgalibacillus campisalis

Class: Purine metabolism. Proteins placed by automatic annotation (unreviewed entries).

Sub-pathway: ppGpp from GTP
Step 1 of 2: GTP diphosphokinase (EC 2.7.6.5). Genes: KR50_27800 (A0A0C2R791)
  GTP + ATP = guanosine 3'-diphosphate 5'-triphosphate + AMP [RHEA:22088]

Not placed at a step:
Other members. Genes: KR50_15910 (A0A0C2S029)
